EMBL GEMs Propionibacterium cyclohexanicum DSM 16859: Anaplerotic Reactions
Organism: Propionibacterium cyclohexanicum DSM 16859
3 reactions and 3 genes.
The model file names no subsystems; reactions are grouped by the subsystem or pathway that their identifiers have in BiGG, VMH, KEGG or MetaCyc, so a group may be only a fragment of its pathway.

- L-Malate + NAD+ => CO2 + NADH + Pyruvate in the cytosol. Malic enzyme (NAD) (EC 1.1.1.39), encoded by WP_091969948.1.
- H2O + Diphosphate => H+ + 2 Phosphate in the cytosol. Inorganic diphosphatase (EC 3.6.1.1), encoded by WP_091968680.1 or WP_091969041.1.
- H2O + Inorganic triphosphate => H+ + Phosphate + Diphosphate in the cytosol. Inorganic triphosphatase (EC 3.6.1.25), encoded by WP_091968680.1.